Shoot gravitropism: development, growth, and architecture of shoot in response to gravity

Organism: Phyllostachys edulis
Source: Plant Reactome R-PED-9924422; GO: gravitropism (GO:0009630)

Inferred computationally, by protein orthology, from the curated rice pathway; names of forms and residue numbers follow that pathway's proteins.

Part of: Gravitropism under normal or artificial gravity environments
Contains the pathways:
- Strigolactone signaling
- Strigolactone-mediated axillary bud dormancy and suppression of tillering
- Shoot (tiller) formation and regulation of tiller angle

Genes (sub-pathways included) (30): PH01000009G1800, PH01000050G0170, PH01000057G1950, PH01000095G0570, PH01000133G1570, PH01000150G0460, PH01000176G0920, PH01000262G0450, PH01000308G0750, PH01000503G0850, PH01000594G0440, PH01000602G0590, PH01000618G1010, PH01000628G0090, PH01000632G0580, PH01000770G0270, PH01000810G0600, PH01000853G0020, PH01000991G0720, PH01001238G0220, PH01001599G0170, PH01001631G0390, PH01001722G0270, PH01001742G0350, PH01002050G0280, PH01002125G0060, PH01002142G0290, PH01003251G0080, PH01003660G0030, PH01047384G0010